Photosynthesis > photophosphorylation > chlororespiration > NADH dehydrogenase-like (NDH) complex > assembly and maintenance > assembly factor (CRR3)
Secale cereale, MapMan bin assignment (PLAZA 5.0)

Identifier: 1.1.8.1.6.4
Parent bin: Photosynthesis > photophosphorylation > chlororespiration > NADH dehydrogenase-like (NDH) complex > assembly and maintenance

Genes assigned to this bin (1):
- GWHGASIY025816
